Organism: Chitinophaga ginsengisoli. Proteins placed by automatic annotation (unreviewed entries).

Sub-pathway: L-tryptophan from chorismate
Step 2 of 5: anthranilate phosphoribosyltransferase (EC 2.4.2.18). Genes: trpD (CLV42_106138, A0A2P8G749)
  N-(5-phospho-beta-D-ribosyl)anthranilate + diphosphate = 5-phospho-alpha-D-ribose 1-diphosphate + anthranilate [RHEA:11768]
Step 3 of 5: phosphoribosylanthranilate isomerase (EC 5.3.1.24). Genes: trpF (CLV42_106140, A0A2P8G7F5)
  N-(5-phospho-beta-D-ribosyl)anthranilate = 1-(2-carboxyphenylamino)-1-deoxy-D-ribulose 5-phosphate [RHEA:21540]
Step 4 of 5: indole-3-glycerol-phosphate synthase (EC 4.1.1.48). Genes: trpC (CLV42_106139, A0A2P8G756)
  1-(2-carboxyphenylamino)-1-deoxy-D-ribulose 5-phosphate + H(+) = (1S,2R)-1-C-(indol-3-yl)glycerol 3-phosphate + CO2 + H2O [RHEA:23476]
Step 5 of 5: tryptophan synthase (EC 4.2.1.20). Genes: trpB (CLV42_106141, A0A2P8G760), trpA (CLV42_106142, A0A2P8G782)
  (1S,2R)-1-C-(indol-3-yl)glycerol 3-phosphate + L-serine = D-glyceraldehyde 3-phosphate + L-tryptophan + H2O [RHEA:10532]

Pathway: L-tryptophan biosynthesis (amino-acid biosynthesis) in Chitinophaga ginsengisoli.
